One subsystem of EMBL GEMs Paracoccus aminovorans HPD 2, a genome-scale metabolic model of Paracoccus aminovorans HPD 2: 3 reactions and 4 genes.
The model file names no subsystems; reactions are grouped by the subsystem or pathway that their identifiers have in BiGG, VMH, KEGG or MetaCyc, so a group may be only a fragment of its pathway.

- ATP + Bicarbonate + Pyruvate => ADP + H+ + Oxaloacetate + Phosphate in the cytosol. Pyruvate carboxylase (EC 6.4.1.1), encoded by WP_062561204.1.
- NAD+ + Dihydrolipoamide => H+ + NADH + Lipoamide in the cytosol. Pyruvate dehydrogenase (dihydrolipoamide dehydrogenase) reversible (EC 1.8.1.4), encoded by WP_062561927.1 or WP_062562065.1.
- 2-Oxoglutarate + H+ + Lipoamide <=> CO2 + S Succinyldihydrolipoamide in the cytosol. Oxoglutarate dehydrogenase (lipoamide) (EC 1.2.4.2), encoded by WP_062561931.1.

Genes: WP_062561931.1, WP_062561204.1, WP_062561927.1, WP_062562065.1

Subsystem: TCA cycle